One subsystem of Pantoea.stewartii_5_model (LanCong07/maize), a genome-scale metabolic model of Pantoea stewartii: 6 reactions and 1 gene.
The model file names no subsystems; reactions are grouped by the subsystem or pathway that their identifiers have in BiGG, VMH, KEGG or MetaCyc, so a group may be only a fragment of its pathway.

- Allantoin + H2O -> Allantoate + H+ in the cytosol. Allantoinase (EC 3.5.2.5), no gene assigned.
- ATP + CO2 + Ammonium <-> ADP + Carbamoyl phosphate + 2 H+ in the cytosol. Carbamate kinase (EC 2.7.2.2), no gene assigned.
- 2 H+ [periplasm] + 3 Menaquinol 8 [cytosol] + Nitrite [periplasm] -> 2 H2O [periplasm] + 3 Menaquinone 8 [cytosol] + Ammonium [periplasm]. Nitrite Reductase (Menaquinole-8, periplasm), no gene assigned.
- H2O + 2 H+ + (-)-Ureidoglycolate -> CO2 + Glyoxylate + 2 Ammonium in the cytosol. Ureidoglycolate hydrolase (EC 3.5.1.116, 3.5.3.19), no gene assigned.
- ATP + Bicarbonate + Urea <-> ADP + Allophanate + H+ + Phosphate in the cytosol. Urea carboxylase (EC 6.3.4.6), encoded by bin1_fa_24.
- Allophanate + H2O + 3 H+ -> 2 CO2 + 2 Ammonium in the cytosol. Allophanate hydrolase (EC 3.5.1.54), encoded by bin1_fa_24.

Subsystem: Nitrogen metabolism